Organism: Acidipropionibacterium acidipropionici ATCC 4875, genome GCF_000310065.1 (Actinomycetota); 2 of 9 orthologous groups of one pathway present.

- AarF, Probable protein kinase of UbiI (COG0661): PACID_RS02905 (WP_126133048.1, 537 aa), PACID_RS10725 (WP_015070868.1, 668 aa)
- UbiG, 2-polyprenyl-6-hydroxyphenol methylase (COG2227; EC 2.1.1.222): PACID_RS08515 (WP_041708203.1, 466 aa), PACID_RS13745 (WP_015071473.1, 271 aa)
  a 3-(all-trans-polyprenyl)benzene-1,2-diol + S-adenosyl-L-methionine = a 2-methoxy-6-(all-trans-polyprenyl)phenol + S-adenosyl-L-homocysteine + H(+)
Not found in this genome: UbiC (COG3161), UbiA (COG0382), UbiD (COG0043), UbiX (COG0163), UbiH (COG0654), COQ7 (COG2941), COQ4 (COG5031)

Pathway or system: Ubiquinone biosynthesis.
